Protoporphyrin-IX biosynthesis in Fusarium gaditjirri

Class: Porphyrin-containing compound metabolism. Proteins placed by automatic annotation (unreviewed entries).

Sub-pathway: 5-aminolevulinate from glycine
Step 1 of 1: 5-aminolevulinate synthase (EC 2.3.1.37). Genes: FGADI_3039 (A0A8H4X1K7)
  succinyl-CoA + glycine + H(+) = 5-aminolevulinate + CO2 + CoA [RHEA:12921]

Sub-pathway: coproporphyrinogen-III from 5-aminolevulinate
Step 1 of 4: porphobilinogen synthase (EC 4.2.1.24). Genes: FGADI_5402 (A0A8H4TAI5)
  2 5-aminolevulinate = porphobilinogen + 2 H2O + H(+) [RHEA:24064]
Step 2 of 4: hydroxymethylbilane synthase (EC 2.5.1.61). Genes: FGADI_8810 (A0A8H4T194)
  4 porphobilinogen + H2O = hydroxymethylbilane + 4 NH4(+) [RHEA:13185]
Step 4 of 4: uroporphyrinogen decarboxylase (EC 4.1.1.37). Genes: FGADI_8796 (A0A8H4T1H5)
  uroporphyrinogen III + 4 H(+) = coproporphyrinogen III + 4 CO2 [RHEA:19865]
  uroporphyrinogen I + 4 H(+) = coproporphyrinogen I + 4 CO2 [RHEA:31239]

Sub-pathway: protoporphyrin-IX from protoporphyrinogen-IX
Step 1 of 1: protoporphyrinogen oxidase (EC 1.3.3.4). Genes: FGADI_10575 (A0A8H4WRE7)
  protoporphyrinogen IX + 3 O2 = protoporphyrin IX + 3 H2O2 [RHEA:25576]

Not placed at a step:
Other members. Genes: FGADI_4733 (A0A8H4TC69), FGADI_3193 (A0A8H4X176)
